EMBL GEMs Pacificibacter marinus DSM 25228: Membrane Metabolism
Organism: Pacificibacter marinus DSM 25228
10 reactions and 1 gene.
The model file names no subsystems; reactions are grouped by the subsystem or pathway that their identifiers have in BiGG, VMH, KEGG or MetaCyc, so a group may be only a fragment of its pathway.

1. FASm220
   3 H+ + (S)-Methylmalonyl-CoA + 2 NADPH + Arachidic acid → CO2 + CoA + H2O + 2 NADP+ + Methyl behenic acid  (cytosol)
   Genes: WP_085849165.1

2. FASm240
   3 H+ + (S)-Methylmalonyl-CoA + 2 NADPH + Methyl behenic acid → CO2 + CoA + H2O + 2 NADP+ + Dimethyl lignoceric acid  (cytosol)
   Genes: WP_085849165.1

3. FASm260
   3 H+ + (S)-Methylmalonyl-CoA + 2 NADPH + Dimethyl lignoceric acid → CO2 + CoA + H2O + 2 NADP+ + Tri-methyl hexacosanoate  (cytosol)
   Genes: WP_085849165.1

4. FASm280
   3 H+ + (S)-Methylmalonyl-CoA + 2 NADPH + Tri-methyl hexacosanoate → CO2 + CoA + H2O + 2 NADP+ + Tetra-methyl octacosanoate  (cytosol)
   Genes: WP_085849165.1

5. PDIMAS
   2 H+ + 2 Tetra-methyl octacosanoate + Phthiocerol A → 2 H2O + Phthiocerol dimycocerosate A (Mtb)  (cytosol)

6. GGLUCT2
   5 L Glutamyl L alanine → L-Alanine + 5-Oxoproline  (cytosol)

7. PREPTHS
   14 H+ + 2 Malonyl-CoA + 2 (S)-Methylmalonyl-CoA + 10 NADPH + Eicosanoyl-ACP (n-C20:0) → 2 CO2 + 4 CoA + 5 H2O + 10 NADP+ + Phthiocerol precursor bound ACP  (cytosol)

8. PREPHACPH
   H2O + Phthiocerol precursor bound ACP → Acyl carrier protein + H+ + Phthiocerol precursor  (cytosol)

9. PHTHDLS
   H+ + Phthiocerol precursor → CO2 + Phthiodolone  (cytosol)

10. PHTHS
   S-Adenosyl-L-methionine + NADPH + Phthiodolone → S-Adenosyl-L-homocysteine + NADP+ + Phthiocerol A  (cytosol)